Organism: Amylolactobacillus amylotrophicus DSM 20534. Proteins placed by automatic annotation (unreviewed entries).

Sub-pathway: XMP from xanthine
Step 1 of 1: xanthine phosphoribosyltransferase (EC 2.4.2.22). Genes: xpt (FC62_GL001577, A0A0R1GSD1)
  XMP + diphosphate = xanthine + 5-phospho-alpha-D-ribose 1-diphosphate [RHEA:10800]

Pathway: XMP biosynthesis via salvage pathway (purine metabolism) in Amylolactobacillus amylotrophicus DSM 20534.
